L-lysine degradation via saccharopine pathway in Larkinella rosea

Class: Amino-acid degradation. Proteins placed by automatic annotation (unreviewed entries).

Sub-pathway: glutaryl-CoA from L-lysine
Step 6 of 6: dihydrolipoyllysine-residue succinyltransferase (EC 2.3.1.61). Genes: odhB (EHT25_31860, A0A3P1B9B0)
  N(6)-[(R)-dihydrolipoyl]-L-lysyl-[protein] + succinyl-CoA = N(6)-[(R)-S(8)-succinyldihydrolipoyl]-L-lysyl-[protein] + CoA [RHEA:15213]
